lipid metabolism > glyceral metabolism > Glycerol-3-phosphate dehydrogenase (NAD+)
Eucalyptus grandis, MapMan bin assignment (MapMan 3, Phytozome 201)

Identifier: 11.5.2
Parent bin: lipid metabolism > glyceral metabolism

Genes assigned to this bin (2):
- LOC104444743 (glycerol-3-phosphate dehydrogenase [NAD(+)] GPDHC1, cytosolic)
- LOC104454574 (probable glycerol-3-phosphate dehydrogenase [NAD(+)] 1, cytosolic)
